One subsystem of EMBL GEMs Lactobacillus composti DSM 18527 JCM 14202, a genome-scale metabolic model of Lactobacillus composti DSM 18527 JCM 14202: 35 reactions and 7 genes.
The model file names no subsystems; reactions are grouped by the subsystem or pathway that their identifiers have in BiGG, VMH, KEGG or MetaCyc, so a group may be only a fragment of its pathway.

- 3-Oxododecanoyl-CoA + CoA => Acetyl-CoA + Decanoyl-CoA (n-C10:0CoA) in the cytosol. Acetyl-CoA C-acyltransferase (decanoyl-CoA) (r) (EC 2.3.1.9), no gene assigned.
- 2 Acetyl-CoA <=> Acetoacetyl-CoA + CoA in the cytosol. Acetyl-CoA C-acetyltransferase (EC 2.3.1.9), encoded by WP_035453505.1.
- Acetyl-CoA + Butanoyl-CoA <=> 3-Oxohexanoyl-CoA + CoA in the cytosol. Acetyl-CoA C-acyltransferase (butanoyl-CoA) (r) (EC 2.3.1.9), encoded by WP_035453505.1.
- 3-Oxohexanoyl-CoA + H+ + NADH <=> (S)-3-Hydroxyhexanoyl-CoA + NAD+ in the cytosol. 3-hydroxyacyl-CoA dehydrogenase (3-oxohexanoyl-CoA) (EC 1.1.1.35), encoded by WP_035452606.1.
- (S)-3-Hydroxyhexanoyl-CoA <=> H2O + Trans-Hex-2-enoyl-CoA in the cytosol. 3-hydroxyacyl-CoA dehydratase (3-hydroxyhexanoyl-CoA) (EC 4.2.1.74), no gene assigned.
- FAD + Hexanoyl-CoA (n-C6:0CoA) <=> FADH2 + Trans-Hex-2-enoyl-CoA in the cytosol. Acyl-CoA dehydrogenase (hexanoyl-CoA) (EC 1.3.99.3), encoded by WP_052004795.1.
- 3-Oxooctadecanoyl-CoA + CoA <=> Acetyl-CoA + Palmitoyl-CoA (n-C16:0CoA) in the cytosol. Acetyl-CoA acyltransferase (hexadecanoyl-CoA), (r), no gene assigned.
- Acetyl-CoA + ATP + Bicarbonate => ADP + H+ + Malonyl-CoA + Phosphate in the cytosol. Acetyl-CoA carboxylase (EC 6.4.1.2), no gene assigned.
- Acyl carrier protein + Malonyl-CoA <=> CoA + Malonyl-[acyl-carrier protein] in the cytosol. Malonyl-CoA-ACP transacylase (EC 2.3.1.86), encoded by WP_052004443.1 or (WP_035455033.1 and WP_052004442.1).
- Acetyl-ACP + H+ + Malonyl-[acyl-carrier protein] => Acyl carrier protein + Acetoacetyl-ACP + CO2 in the cytosol. Beta-ketoacyl-ACP synthase (EC 2.3.1.86), encoded by WP_035450880.1.
- Acyl carrier protein + Acetyl-CoA <=> Acetyl-ACP + CoA in the cytosol. Acetyl-CoA ACP transacylase (EC 2.3.1.86), encoded by WP_035450880.1 or (WP_035450880.1 and WP_035455033.1).
- Acetyl-CoA + H+ + Malonyl-[acyl-carrier protein] => Acetoacetyl-ACP + CO2 + CoA in the cytosol. Beta-ketoacyl-ACP synthase (2) (EC 2.3.1.180), encoded by WP_035450880.1.
- H+ + Malonyl-[acyl-carrier protein] => Acetyl-ACP + CO2 in the cytosol. Malonyl-ACP decarboxylase (EC 4.1.1.87), encoded by WP_035450880.1.
- FAD + Palmitoyl-CoA (n-C16:0CoA) <=> FADH2 + Trans-Hexadec-2-enoyl-CoA in the cytosol. Acyl-CoA dehydrogenase (hexadecanoyl-CoA) (EC 1.3.99.3), encoded by WP_052004795.1.
- Hexadecenoyl-CoA (n-C16:1CoA) <=> Trans-Hexadec-2-enoyl-CoA in the cytosol. 3-cis-2-trans-enoyl-CoA isomerase (EC 5.3.3.8), no gene assigned.
- Decanoyl-CoA (n-C10:0CoA) + FAD <=> Trans-Dec-2-enoyl-CoA + FADH2 in the cytosol. Acyl-CoA dehydrogenase (decanoyl-CoA) (EC 1.3.99.3), encoded by WP_052004795.1.
- (S)-3-Hydroxydecanoyl-CoA <=> Trans-Dec-2-enoyl-CoA + H2O in the cytosol. 3-hydroxyacyl-CoA dehydratase (3-hydroxydecanoyl-CoA) (EC 4.2.1.74), no gene assigned.
- Butanoyl-CoA + FAD <=> Crotonoyl-CoA + FADH2 in the cytosol. Acyl-CoA dehydrogenase (butanoyl-CoA) (EC 1.3.99.3), encoded by WP_052004795.1.
- FAD + Octanoyl-CoA (n-C8:0CoA) <=> FADH2 + Trans-Oct-2-enoyl-CoA in the cytosol. Acyl-CoA dehydrogenase (octanoyl-CoA) (EC 1.3.99.3), encoded by WP_052004795.1.
- (S)-3-Hydroxyoctanoyl-CoA <=> H2O + Trans-Oct-2-enoyl-CoA in the cytosol. 3-hydroxyacyl-CoA dehydratase (3-hydroxyoctanoyl-CoA) (EC 4.2.1.74), no gene assigned.
- Dodecanoyl-CoA (n-C12:0CoA) + FAD => Trans-Dodec-2-enoyl-CoA + FADH2 in the cytosol. Acyl-CoA dehydrogenase (dodecanoyl-CoA) (EC 1.3.99.3), encoded by WP_052004795.1.
- (S)-3-Hydroxydodecanoyl-CoA <=> Trans-Dodec-2-enoyl-CoA + H2O in the cytosol. 3-hydroxyacyl-CoA dehydratase (3-hydroxydodecanoyl-CoA) (EC 4.2.1.74), no gene assigned.
- FAD + Tetradecanoyl-CoA (n-C14:0CoA) <=> FADH2 + Trans-Tetradec-2-enoyl-CoA in the cytosol. Acyl-CoA dehydrogenase (tetradecanoyl-CoA) (EC 1.3.99.3), encoded by WP_052004795.1.
- Tetradecenoyl-CoA (n-C14:1CoA) <=> Trans-Tetradec-2-enoyl-CoA in the cytosol. 3-cis-2-trans-enoyl-CoA isomerase (EC 5.3.3.8), no gene assigned.
- FAD + Stearoyl-CoA (n-C18:0CoA) <=> FADH2 + Trans-Octadec-2-enoyl-CoA in the cytosol. Acyl-CoA dehydrogenase (octadecanoyl-CoA), encoded by WP_052004795.1.
- Octadecenoyl-CoA (n-C18:1CoA) <=> Trans-Octadec-2-enoyl-CoA in the cytosol. 3-cis-2-trans-enoyl-CoA isomerase (EC 5.3.3.8), no gene assigned.
- (S)-3-Hydroxyoctadecanoyl-CoA <=> H2O + Trans-Octadec-2-enoyl-CoA in the cytosol. 3-hydroxyacyl-CoA dehydratase (3-hydroxyoctadecanoyl-CoA) (EC 4.2.1.134), no gene assigned.
- 3-Oxooctanoyl-CoA + H+ + NADH <=> (S)-3-Hydroxyoctanoyl-CoA + NAD+ in the cytosol. 3-hydroxyacyl-CoA dehydrogenase (3-oxooctanoyl-CoA) (EC 1.1.1.35), encoded by WP_035452606.1.
- 3-Oxodecanoyl-CoA + H+ + NADH <=> (S)-3-Hydroxydecanoyl-CoA + NAD+ in the cytosol. 3-hydroxyacyl-CoA dehydrogenase (3-oxodecanoyl-CoA) (EC 1.1.1.35), encoded by WP_035452606.1.
- 3-Oxododecanoyl-CoA + H+ + NADH <=> (S)-3-Hydroxydodecanoyl-CoA + NAD+ in the cytosol. 3-hydroxyacyl-CoA dehydrogenase (3-oxododecanoyl-CoA) (EC 1.1.1.35), encoded by WP_035452606.1.
- 3-Oxooctadecanoyl-CoA + H+ + NADH <=> (S)-3-Hydroxyoctadecanoyl-CoA + NAD+ in the cytosol. 3-hydroxyacyl-CoA dehydrogenase (3-oxooctadecanoyl-CoA), peroxisomal (EC 1.1.1.35), encoded by WP_035452606.1.
- 3-Oxotetradecanoyl-CoA + H+ + NADH <=> (S)-3-Hydroxytetradecanoyl-CoA + NAD+ in the cytosol. 3-hydroxyacyl-CoA dehydrogenase (3-oxotetradecanoyl-CoA) (EC 1.1.1.35), encoded by WP_035452606.1.
- (S)-3-Hydroxytetradecanoyl-CoA + NAD+ => 3-Oxotetradecanoyl-CoA + H+ + NADH in the cytosol. 3-hydroxyacyl-CoA dehydrogenase (3-oxotetradecanoyl-CoA) (EC 1.1.1.35), no gene assigned.
- 3-Oxohexadecanoyl-CoA + H+ + NADH <=> (S)-3-Hydroxyhexadecanoyl-CoA + NAD+ in the cytosol. 3-hydroxyacyl-CoA dehydrogenase (3-oxohexadecanoyl-CoA) (EC 1.1.1.35), encoded by WP_035452606.1.
- (S)-3-Hydroxyhexadecanoyl-CoA + NAD+ => 3-Oxohexadecanoyl-CoA + H+ + NADH in the cytosol. 3-hydroxyacyl-CoA dehydrogenase (3-oxohexadecanoyl-CoA) (EC 1.1.1.35), no gene assigned.

Genes: WP_035453505.1, WP_052004795.1, WP_035450880.1, WP_035455033.1, WP_035452606.1, WP_052004443.1, WP_052004442.1

Subsystem: Membrane Lipid Metabolism